Cysteine biosynthesis in Horticoccus luteus KSB-15

Genome GCF_019464535.1 (Verrucomicrobiota); 6 of 8 orthologous groups present.

- CysN, Sulfate adenylyltransferase large subunit (COG2895; EC 2.7.7.4): K0B96_RS12045 (WP_220161142.1, 464 aa)
  sulfate + ATP + H(+) = adenosine 5'-phosphosulfate + diphosphate
- CysH, Phosphoadenylyl sulfate (PAPS) reductase (COG0175; EC 1.8.4.8): K0B96_RS12035 (WP_220161141.1, 223 aa), K0B96_RS12040 (WP_255558644.1, 310 aa)
  [thioredoxin]-disulfide + sulfite + adenosine 3',5'-bisphosphate + 2 H(+) = [thioredoxin]-dithiol + 3'-phosphoadenylyl sulfate
- CysJ, Sulfite reductase alpha subunit (flavoprotein) (COG0369; EC 1.8.1.2): K0B96_RS04110 (WP_220164157.1, 387 aa)
  hydrogen sulfide + 3 NADP(+) + 3 H2O = sulfite + 3 NADPH + 4 H(+)
- CysI, Sulfite reductase beta subunit (hemoprotein) (COG0155; EC 1.8.1.2): K0B96_RS12025 (WP_220161139.1, 578 aa)
  hydrogen sulfide + 3 NADP(+) + 3 H2O = sulfite + 3 NADPH + 4 H(+)
- CysE, Serine acetyltransferase (COG1045; EC 2.3.1.30): K0B96_RS12055 (WP_220161144.1, 307 aa)
  L-serine + acetyl-CoA = O-acetyl-L-serine + CoA
- CysK, Cysteine synthase (COG0031; EC 2.5.1.47): K0B96_RS05000 (WP_220164496.1, 326 aa), K0B96_RS16435 (WP_220161985.1, 326 aa)
  O-acetyl-L-serine + hydrogen sulfide = L-cysteine + acetate
Not found in this genome: MET3 (COG2046), CysC (COG0529)
